A KEGG organism pathway
Organism: Staphylococcus roterodami (Prokaryotes > Bacteria > Bacilli > Staphylococcus)
Projected from a reference pathway through KEGG orthologs, so not all of it need apply to this organism.

Reactions:
* Anthraniloyl-CoA => 2-Methylquinolin-4-ol. Anthraniloyl-CoA + 2 Malonyl-CoA <=> 2-Methylquinolin-4-ol + 3 CO2 + 3 CoA (R12049, EC 2.3.1.-). Catalysed by acyl carrier protein: ML435_05655.
* O-Phospho-L-serine => N-[(2S)-2-Amino-2-carboxyethyl]-L-glutamate. O-Phospho-L-serine + L-Glutamate <=> N-[(2S)-2-Amino-2-carboxyethyl]-L-glutamate + Orthophosphate (R11705, EC 2.5.1.140). Catalysed by N-(2-amino-2-carboxyethyl)-L-glutamate synthase: sbnA (ML435_00400).
* N-[(2S)-2-Amino-2-carboxyethyl]-L-glutamate => L-2,3-Diaminopropanoate. N-[(2S)-2-Amino-2-carboxyethyl]-L-glutamate + NAD+ + H2O <=> 2-Oxoglutarate + L-2,3-Diaminopropanoate + NADH + H+ (R11655, EC 1.5.1.51). Catalysed by N-[(2S)-2-amino-2-carboxyethyl]-L-glutamate dehydrogenase: sbnB (ML435_00405).

This pathway is Biosynthesis of various antibiotics - Staphylococcus roterodami.
KEGG pathway srot00998
Class: Metabolism > Biosynthesis of other secondary metabolites
